Purine metabolism in Thioflexothrix psekupsii D3
Subsystem of EMBL GEMs Thioflexothrix psekupsii D3, a genome-scale metabolic model of Thioflexothrix psekupsii D3. It holds 3 reactions.
The model file names no subsystems; reactions are grouped by the subsystem or pathway that their identifiers have in BiGG, VMH, KEGG or MetaCyc, so a group may be only a fragment of its pathway.

1. Deoxyadenosine kinase (DADNK), EC 2.7.1.76
   ATP + Deoxyadenosine → ADP + DAMP + H+  (cytosol)

2. Deoxyguanosine kinase (DGNSK), EC 2.7.1.113, 2.7.1.145, 2.7.1.74
   ATP + Deoxyguanosine → ADP + DGMP + H+  (cytosol)

3. Nucleoside diphosphate kinase  ATPIDP (NDPK9), EC 2.7.4.6
   ATP + IDP → ADP + ITP  (cytosol)